Organism: Setaria viridis
Source: MapMan bin assignment (PLAZA 5.0)

Genes assigned to this bin (2):
- LOC140223049 (ATP synthase subunit epsilon, mitochondrial)
- Sevir.5G228500

MapMan bin: Cellular respiration > oxidative phosphorylation > ATP synthase complex > peripheral MF1 subcomplex > subunit epsilon
Identifier: 2.4.6.2.6
Parent bin: Cellular respiration > oxidative phosphorylation > ATP synthase complex > peripheral MF1 subcomplex
